(R,R)-butane-2,3-diol biosynthesis in Bacillus cereus ATCC 14579

Class: Polyol metabolism. Proteins placed by automatic annotation (unreviewed entries).

Sub-pathway: (R,R)-butane-2,3-diol from pyruvate
Step 2 of 3: acetolactate decarboxylase (EC 4.1.1.5). Genes: BC_0884 (Q81HD1)
  (2S)-2-acetolactate + H(+) = (R)-acetoin + CO2 [RHEA:21580]
